Phosphatidylethanolamine biosynthesis in Pseudomonas asplenii

Class: Phospholipid metabolism. Proteins placed by automatic annotation (unreviewed entries).

Sub-pathway: phosphatidylethanolamine from CDP-diacylglycerol
Step 2 of 2: phosphatidylserine decarboxylase (EC 4.1.1.65). Genes: psd (PF66_01210, A0A0M9GJ64), psd (SAMN05216598_0944, A0A1H6P795)
  a 1,2-diacyl-sn-glycero-3-phospho-L-serine + H(+) = a 1,2-diacyl-sn-glycero-3-phosphoethanolamine + CO2 [RHEA:20828]
